Non-phosphorylated Entner-Doudoroff pathway in Jiella pelagia HL-NP1

Genome GCF_026898155.1 (Alphaproteobacteria); 10 of 11 orthologous groups present.

- Gdh, Glucose 1-dehydrogenase (COG1063; EC 1.1.1.47): OH818_RS00355 (WP_268879273.1, 357 aa), OH818_RS01065 (WP_268879222.1, 345 aa), OH818_RS06035 (WP_268882193.1, 339 aa), OH818_RS09010 (WP_268882691.1, 389 aa), OH818_RS14425 (WP_268879314.1, 349 aa), OH818_RS17815 (WP_268879846.1, 328 aa), OH818_RS18150 (WP_268883786.1, 311 aa), OH818_RS18830 (WP_268883797.1, 329 aa), OH818_RS18920 (WP_268880023.1, 371 aa), OH818_RS23015 (WP_268880684.1, 348 aa), OH818_RS25820 (WP_268881083.1, 388 aa), OH818_RS28070 (WP_083591611.1, 349 aa)
- Gld, Glucose 1-dehydrogenase (COG2303; EC 1.1.5.9): OH818_RS07350 (WP_268883652.1, 562 aa), OH818_RS10620 (WP_268882951.1, 539 aa), OH818_RS18840 (WP_268880008.1, 522 aa), OH818_RS23495 (WP_268880760.1, 552 aa)
- Gnl, Gluconolactonase (COG3386; EC 3.1.1.17): OH818_RS01765 (WP_268881524.1, 207 aa), OH818_RS06425 (WP_268882263.1, 216 aa), OH818_RS08555 (WP_268882608.1, 295 aa), OH818_RS11215 (WP_268883051.1, 305 aa)
- GntK, Gluconate kinase (COG3265; EC 2.7.1.12): OH818_RS11875 (WP_268883157.1, 173 aa)
- GntF, Gluconate kinase (COG1070; EC 2.7.1.12): OH818_RS02270 (WP_268881610.1, 481 aa), OH818_RS05970 (WP_268882182.1, 501 aa), OH818_RS06030 (WP_268882192.1, 514 aa), OH818_RS14335 (WP_268883571.1, 480 aa), OH818_RS17535 (WP_268879802.1, 485 aa), OH818_RS23535 (WP_268880767.1, 517 aa)
- Gad, Gluconate dehydratase (COG4948; EC 4.2.1.39): OH818_RS01045 (WP_268879218.1, 352 aa), OH818_RS14650 (WP_268879350.1, 396 aa), OH818_RS20360 (WP_268880271.1, 380 aa), OH818_RS20770 (WP_268880338.1, 419 aa), OH818_RS23485 (WP_268880758.1, 372 aa), OH818_RS26820 (WP_268881240.1, 326 aa)
- CutA, Glyceraldehyde dehydrogenase large chain (COG1529; EC 1.2.99.8): OH818_RS03230 (WP_268881767.1, 354 aa), OH818_RS09575 (WP_268883686.1, 118 aa), OH818_RS13840 (WP_268883734.1, 214 aa), OH818_RS13845 (WP_268883486.1, 340 aa), OH818_RS19945 (WP_268880194.1, 793 aa), OH818_RS26790 (WP_268881236.1, 1194 aa), OH818_RS27790 (WP_268881401.1, 755 aa)
- CutB, Glyceraldehyde dehydrogenase medium chain (COG1319; EC 1.2.99.8): OH818_RS02310 (WP_268881617.1, 284 aa), OH818_RS03240 (WP_268881768.1, 323 aa), OH818_RS13855 (WP_268883487.1, 347 aa), OH818_RS19935 (WP_268880191.1, 276 aa), OH818_RS27785 (WP_268881400.1, 352 aa)
- CutC, Glyceraldehyde dehydrogenase small chain (COG2080; EC 1.2.99.8): OH818_RS02315 (WP_268881618.1, 163 aa), OH818_RS09565 (WP_268882776.1, 152 aa), OH818_RS13860 (WP_268883489.1, 218 aa), OH818_RS19940 (WP_268880192.1, 174 aa), OH818_RS26785 (WP_268881235.1, 169 aa), OH818_RS27780 (WP_268881399.1, 165 aa)
- GckA, Glycerate 2-kinase (COG2379; EC 2.7.1.165): OH818_RS23165 (WP_268880706.1, 431 aa)
Not found in this genome: GarK (COG1929)
